Organism: Glycine max
Source: MapMan bin assignment (MapMan store resource 533)

Genes assigned to this bin (1):
- LOC100820600 (uncharacterized LOC100820600)

MapMan bin: Protein biosynthesis > organelle machinery > mitochondrial ribosome biogenesis > small ribosomal subunit proteome > component uS15m
Identifier: 17.6.1.3.14
Parent bin: Protein biosynthesis > organelle machinery > mitochondrial ribosome biogenesis > small ribosomal subunit proteome
